Transport, extracellular in Sulfitobacter noctilucae NB 68
Subsystem of EMBL GEMs Sulfitobacter noctilucae NB 68, a genome-scale metabolic model of Sulfitobacter noctilucae NB 68. It holds 15 reactions and 10 genes.
The model file names no subsystems; reactions are grouped by the subsystem or pathway that their identifiers have in BiGG, VMH, KEGG or MetaCyc, so a group may be only a fragment of its pathway.

reaction | equation | compartment | EC | gene rule | PMID
ACALDt: Acetaldehyde reversible transport | Acetaldehyde [extracellular space] <-> Acetaldehyde [cytosol] | several | - | none (spontaneous) | -
BZt: Benzoate transport (diffusion) | Benzoate [extracellular space] <-> Benzoate [cytosol] | several | - | none (spontaneous) | -
CADVt: Lysine/Cadaverine antiporter | 1,5-Diaminopentane [cytosol] + H+ [extracellular space] + L-Lysine [extracellular space] -> H+ [cytosol] + L-Lysine [cytosol] + 1,5-Diaminopentane [extracellular space] | several | - | - | -
CHLt2: Choline transport via proton symport | Choline [extracellular space] + H+ [extracellular space] <-> Choline [cytosol] + H+ [cytosol] | several | - | - | -
CO2t: CO2 transporter via diffusion | CO2 [extracellular space] <-> CO2 [cytosol] | several | - | none (spontaneous) | -
D_LACt2: D lactate transport via proton symport | H+ [extracellular space] + D-Lactate [extracellular space] <-> H+ [cytosol] + D-Lactate [cytosol] | several | - | - | -
H2Ot: H2O transport via diffusion | H2O [extracellular space] <-> H2O [cytosol] | several | - | none (spontaneous) | -
H2St | Hydrogen sulfide [extracellular space] <-> Hydrogen sulfide [cytosol] | several | - | none (spontaneous) | -
Kt2r: Potassium reversible transport  via proton symport | H+ [extracellular space] + Potassium [extracellular space] -> H+ [cytosol] + Potassium [cytosol] | several | - | WP_025053050.1 or WP_025053434.1 | -
NAt3_1: Sodium proton antiporter  HNA is 11 | Sodium [cytosol] + H+ [extracellular space] -> H+ [cytosol] + Sodium [extracellular space] | several | - | WP_025050580.1 or WP_025050581.1 or WP_025050582.1 or WP_025050583.1 or WP_025050584.1 or WP_025050585.1 | -
NH4t: Ammonia reversible transport | Ammonium [extracellular space] <-> Ammonium [cytosol] | several | - | none (spontaneous) | -
O2t: O2 transport  diffusion | O2 [extracellular space] <-> O2 [cytosol] | several | - | none (spontaneous) | -
SO4t4_2: SO4t4 2 | 2 Sodium [extracellular space] + Sulfate [extracellular space] -> 2 Sodium [cytosol] + Sulfate [cytosol] | several | - | WP_025053602.1 | -
SPMDt3: Spermidine transport out via proton antiport | Spermidine [cytosol] + H+ [extracellular space] -> H+ [cytosol] + Spermidine [extracellular space] | several | - | WP_081780931.1 | -
SUCCt2r: Succinate transport via proton symport | H+ [extracellular space] + Succinate [extracellular space] <-> H+ [cytosol] + Succinate [cytosol] | several | - | - | -